Pathway: TGF-beta signaling pathway - Canis lupus familiaris (dog)
KEGG pathway cfa04350
Organism: Canis lupus familiaris (dog) (Eukaryotes > Animals > Mammals > Carnivora)
Genes are placed on KEGG's reference pathway by orthology. The organism may not use every step.
Class: Environmental Information Processing > Signal transduction

The transforming growth factor-beta (TGF-beta) family members, which include TGF-betas, activins and bone morphogenetic proteins (BMPs), are structurally related secreted cytokines found in species ranging from worms and insects to mammals. A wide spectrum of cellular functions such as proliferation, apoptosis, differentiation and migration are regulated by TGF-beta family members. TGF-beta family member binds to the Type II receptor and recruits Type I, whereby Type II receptor phosphorylates and activates Type I. The Type I receptor, in turn, phosphorylates receptor-activated Smads ( R-Smads: Smad1, Smad2, Smad3, Smad5, and Smad8). Once phosphorylated, R-Smads associate with the co-mediator Smad, Smad4, and the heteromeric complex then translocates into the nucleus. In the nucleus, Smad complexes activate specific genes through cooperative interactions with other DNA-binding and coactivator (or co-repressor) proteins.

Interactions and regulation (reference wiring, genes placed by orthology):
BMP2/BMP4/BMP6 activates BMPR1A/BMPR1B/ACVR1.
BMPR1A/BMPR1B/ACVR1 activates SMAD1/SMAD5/SMAD9 by phosphorylation.
BMPR1A/BMPR1B/ACVR1 binds BMPR2/ACVR2A and the complex of HJV + NEO1.
INHBB/119870005 [INHBB] activates BMPR1A/BMPR1B/ACVR1.
The complex of SMAD4 + SMAD1/SMAD5/SMAD9 induces expression of HAMP.
The complex of Fe3+ + INHCA/TF activates TFRC.
TFRC activates the complex of TFR2 + HFE.
The complex of TFR2 + HFE binds HJV.
Fe3+ binds INHCA/TF.
NEO1 binds HJV.
RGMA/RGMB binds BMPR1A/BMPR1B/ACVR1.
SMAD1/SMAD5/SMAD9 activates SMAD4.
HFE binds TFR2.
GREM1/GREM2 inhibits BMP2 group (BMP2, BMP4, BMP5, BMP6, BMP7, GDF5, GDF7, AMH, 100855618 [BMP8], 607768 [BMP8]).
BMP2 group activates BMPR2/AMHR2.
NBL1 inhibits BMP2 group.
CHRD inhibits BMP2 group.
BMP2/BMP4 activates BMPR1A/BMPR1B/ACVR1.
NOG inhibits BMP2 group.
BAMBI inhibits BMPR1A/BMPR1B/ACVR1.
The complex of SMAD4 + SMAD1/SMAD5/SMAD9 induces expression of ID1 group (ID1, ID2, ID3, ID4, 102151783 [ID2]).
MAPK3/MAPK1 inhibits SMAD1/SMAD5/SMAD9 and SMAD2/SMAD3.
SMAD2/SMAD3 activates SMAD4.
TMEM53 inhibits SMAD1/SMAD5/SMAD9.
LEMD3 inhibits SMAD1/SMAD5/SMAD9 and SMAD2/SMAD3.
THBS1 inhibits LTBP1.
LTBP1 inhibits TGFB1/TGFB2/TGFB3.
TGFB1/TGFB2/TGFB3 activates TGFBR2.
TGFBR2 activates RHOA and PPP2R1B group (PPP2R1B, PPP2R1A, PPP2CA, PPP2CB).
PPP2R1B group activates RPS6KB1/RPS6KB2 by dephosphorylation.
RHOA activates ROCK1.
DCN inhibits TGFB1/TGFB2/TGFB3.
IFNG indirectly activates SMAD6/SMAD7.
SMAD6/SMAD7 inhibits SMAD2/SMAD3 and SMAD1/SMAD5/SMAD9.
SMAD6/SMAD7 binds SMURF2/SMURF1.
SMURF2/SMURF1 inhibits the complex of TGFBR2 + TGFBR1.
TNF indirectly activates SMAD6/SMAD7.
BAMBI inhibits TGFBR1.
TGFBR1 activates SMAD2/SMAD3 by phosphorylation.
ZFYVE9/ZFYVE16 dissociates from SMAD2/SMAD3.
The complex of SMAD4 + SMAD2/SMAD3 activates the complex of TFDP1 + E2F5/E2F4 + RBL1.
The complex of TFDP1 + E2F5/E2F4 + RBL1 represses expression of MYC.
MYC inhibits CDKN2B.
The complex of SKP1/111090648 [SKP1] + CUL1 + RBX1 inhibits SMAD2/SMAD3.
SKI binds the complex of NCOR1 + SKIL + HDAC2/HDAC1 + SIN3A.
The complex of SKI + NCOR1 + SKIL + HDAC2/HDAC1 + SIN3A inhibits SMAD4.
FMOD inhibits TGFB1/TGFB2/TGFB3.
EMP3 binds TGFBR2.
LRRC32/NRROS activates TGFB1/TGFB2/TGFB3 by binding.
TGIF1/TGIF2/102155562 [TGIF2] inhibits SMAD2/SMAD3.
The complex of SP1 + EP300/CREBBP induces expression of CDKN2B.
FST inhibits INHBA group (INHBA, INHBB, INHBC, INHBE, 119870005 [INHBB]).
INHBA group activates ACVR2A/ACVR2B.
INHBA group inhibits TGFB1/TGFB2/TGFB3 and NODAL.
NODAL activates ACVR2A/ACVR2B.
LEFTY2/LEFTY1 inhibits TGFB1/TGFB2/TGFB3 and NODAL.
IGSF1 inhibits ACVR1/ACVR1B.
ACVR1/ACVR1B activates SMAD2/SMAD3 by phosphorylation.
BAMBI inhibits ACVR1/ACVR1B.
ACVR1B/ACVR1C activates SMAD2/SMAD3 by phosphorylation.
The complex of SMAD4 + SMAD2/SMAD3 induces expression of PITX2.

Genes:
NOG (100683515): noggin [K04658]
EP300 (100684945): histone acetyltransferase p300 isoform X1 [K04498; EC 2.3.1.48]
ID2 (100686903): DNA-binding protein inhibitor ID-2 [K17693]
HFE (100688951): hereditary hemochromatosis protein isoform X1 [K26535]
100855618: bone morphogenetic protein 8B isoform X2 [K16622]
MAPK3 (100855877): mitogen-activated protein kinase 3 [K04371; EC 2.7.11.24]
RGMA (100856151): repulsive guidance molecule A isoform X2 [K23096]
INHBE (100856447): inhibin beta E chain isoform X1 [K22689]
102151783: LOW QUALITY PROTEIN: DNA-binding protein inhibitor ID-2 [K17693]
GDF7 (102152821): LOW QUALITY PROTEIN: growth/differentiation factor 7 [K20013]
102155562: LOW QUALITY PROTEIN: homeobox protein TGIF2-like [K19553]
ID4 (106558270): DNA-binding protein inhibitor ID-4 [K17695]
111090648: S-phase kinase-associated protein 1-like [K03094]
119870005: LOW QUALITY PROTEIN: inhibin beta B chain-like [K22687]
ID3 (403547): DNA-binding protein inhibitor ID-3 [K17694]
PPP2CA (403608): serine/threonine-protein phosphatase 2A catalytic subunit alpha isoform [K04382; EC 3.1.3.16]
TFRC (403703): transferrin receptor protein 1 [K06503]
IFNG (403801): interferon gamma precursor [K04687]
DCN (403904): decorin precursor [K04660]
TNF (403922): tumor necrosis factor [K03156]
MYC (403924): myc proto-oncogene protein [K04377]
RHOA (403954): transforming protein RhoA [K04513]
TGFB1 (403998): transforming growth factor beta-1 proprotein isoform X1 [K13375]
RBX1 (474494): E3 ubiquitin-protein ligase RBX1 isoform X2 [K03868; EC 2.3.2.32]
SKP1 (474682): S-phase kinase-associated protein 1 [K03094]
BMP5 (474944): bone morphogenetic protein 5 [K04663]
HDAC2 (475035): histone deacetylase 2 isoform X1 [K06067; EC 3.5.1.98]
ZFYVE9 (475352): zinc finger FYVE domain-containing protein 9 isoform X8 [K04679]
SMAD1 (475456): mothers against decapentaplegic homolog 1 [K04676]
CUL1 (475512): cullin-1 [K03347]
LTBP1 (475720): latent-transforming growth factor beta-binding protein 1 isoform X4 [K19559]
HJV (475830): hemojuvelin isoform X2 [K23100]
ACVR2A (476140): activin receptor type-2A isoform X2 [K04670; EC 2.7.11.30]
SMAD4 (476196): mothers against decapentaplegic homolog 4 isoform X2 [K04501]
TGFBR2 (477039): TGF-beta receptor type-2 isoform X2 [K04388; EC 2.7.11.30]
INHCA (477071): inhibitor of carbonic anhydrase isoform X1 [K14736]
TF (477072): serotransferrin [K14736]
BMP2 (477162): bone morphogenetic protein 2 isoform X1 [K21283]
RBL1 (477221): retinoblastoma-like protein 1 isoform X3 [K04681]
BMP7 (477270): bone morphogenetic protein 7 precursor [K16621]
MAPK1 (477575): mitogen-activated protein kinase 1 [K04371; EC 2.7.11.24]
FBN1 (478293): fibrillin-1 precursor [K06825]
SIN3A (478372): paired amphipathic helix protein Sin3a [K11644]
BMPR1B (478484): bone morphogenetic protein receptor type-1B [K13578; EC 2.7.11.30]
BMP6 (478715): LOW QUALITY PROTEIN: bone morphogenetic protein 6 [K16620]
ACVR1 (478757): activin receptor type-1 [K04675; EC 2.7.11.30]
BMPR2 (478875): bone morphogenetic protein receptor type-2 [K04671; EC 2.7.11.30]
RGMB (479146): RGM domain family member B [K06847]
ZFYVE16 (479167): zinc finger FYVE domain-containing protein 16 isoform X1 [K04679]
FST (479336): follistatin isoform X1 [K04661]
PPP2R1B (479444): serine/threonine-protein phosphatase 2A 65 kDa regulatory subunit A beta isoform isoform X1 [K03456]
NCOR1 (479515): nuclear receptor corepressor 1 isoform X10 [K04650]
CREBBP (479866): CREB-binding protein isoform X8 [K04498; EC 2.3.1.48]
SMAD2 (480144): mothers against decapentaplegic homolog 2 isoform X1 [K04500]
ROCK1 (480181): rho-associated protein kinase 1 isoform X1 [K04514; EC 2.7.11.39]
SMURF2 (480470): E3 ubiquitin-protein ligase SMURF2 [K04678; EC 2.3.2.26]
RPS6KB1 (480580): ribosomal protein S6 kinase beta-1 isoform X3 [K04688; EC 2.7.11.1]
IGSF1 (481051): immunoglobulin superfamily member 1 isoform X1 [K26168]
SMAD5 (481520): mothers against decapentaplegic homolog 5 [K16790]
CDKN2B (481563): cyclin-dependent kinase 4 inhibitor B [K04685]
TGFBR1 (481628): TGF-beta receptor type-1 isoform X1 [K04674; EC 2.7.11.30]
TMEM53 (482522): transmembrane protein 53 isoform X1 [K28359]
PPP2CB (482873): serine/threonine-protein phosphatase 2A catalytic subunit beta isoform [K04382; EC 3.1.3.16]
INHBA (483245): inhibin beta A chain [K04667]
INHBB (483880): inhibin beta B chain [K22687]
PPP2R1A (484335): serine/threonine-protein phosphatase 2A 65 kDa regulatory subunit A alpha isoform isoform X1 [K03456]
EMP3 (484408): epithelial membrane protein 3 [K26257]
AMH (485072): muellerian-inhibiting factor precursor [K04665]
LRRC32 (485180): transforming growth factor beta activator LRRC32 [K26316]
ACVR2B (485590): activin receptor type-2B isoform X1 [K13596; EC 2.7.11.30]
GDF5 (485850): growth/differentiation factor 5 [K04664]
TGIF2 (485857): homeobox protein TGIF2 [K19553]
SMAD9 (486006): mothers against decapentaplegic homolog 9 isoform X1 [K16791]
AMHR2 (486506): LOW QUALITY PROTEIN: anti-Muellerian hormone type-2 receptor isoform X5 [K04672; EC 2.7.11.30]
SP1 (486507): transcription factor Sp1 isoform X2 [K04684]
ACVR1B (486537): activin receptor type-1B isoform X3 [K13567; EC 2.7.11.30]
BAMBI (487081): BMP and activin membrane-bound inhibitor homolog [K10162]
HDAC1 (487309): histone deacetylase 1 isoform X1 [K06067; EC 3.5.1.98]
NBL1 (487403): neuroblastoma suppressor of tumorigenicity 1 isoform X2 [K19558]
GREM1 (487475): gremlin-1 [K23318]
THBS1 (487486): thrombospondin-1 [K16857]
SMAD6 (487612): mothers against decapentaplegic homolog 6 [K04677]
THSD4 (487628): thrombospondin type-1 domain-containing protein 4 isoform X2 [K23377]
NEO1 (487635): neogenin isoform X20 [K06766]
PITX2 (487902): pituitary homeobox 2 isoform X2 [K04686]
NRROS (488032): transforming growth factor beta activator LRRC33 isoform X1 [K26317]
SKIL (488159): ski-like protein isoform X1 [K18499]
ACVR1C (488361): activin receptor type-1C isoform X1 [K13568; EC 2.7.11.30]
FMOD (488560): fibromodulin [K08121]
TGFB2 (488596): transforming growth factor beta-2 proprotein isoform X3 [K13376]
NODAL (489028): nodal homolog isoform X1 [K04666]
BMPR1A (489077): bone morphogenetic protein receptor type-1A [K04673; EC 2.7.11.30]
SKI (489610): ski oncogene isoform X7 [K26503]
TFR2 (489834): transferrin receptor protein 2 [K23910]
GREM2 (490367): gremlin-2 isoform X2 [K23318]
LEFTY2 (490387): left-right determination factor 1 [K04668]
TGIF1 (490537): homeobox protein TGIF1 [K19383]
SMAD7 (490570): mothers against decapentaplegic homolog 7 isoform X2 [K19631]
BMP4 (490695): bone morphogenetic protein 4 precursor [K04662]
TGFB3 (490796): transforming growth factor beta-3 proprotein [K13377]
HAMP (492281): hepcidin precursor [K23106]
CHRD (607289): chordin isoform X4 [K04657]
INHBC (607422): inhibin beta C chain [K22688]
TFDP1 (607720): transcription factor Dp-1 [K04683]
607768: LOW QUALITY PROTEIN: bone morphogenetic protein 8A [K16622]
LEMD3 (608380): inner nuclear membrane protein Man1 isoform X1 [K19410]
SMURF1 (608821): E3 ubiquitin-protein ligase SMURF1 isoform X1 [K04678; EC 2.3.2.26]
ID1 (609779): DNA-binding protein inhibitor ID-1 [K04680]
RPS6KB2 (610499): ribosomal protein S6 kinase beta-2 isoform X2 [K04688; EC 2.7.11.1]
SMAD3 (610902): mothers against decapentaplegic homolog 3 [K23605]
E2F5 (611103): transcription factor E2F5 isoform X1 [K04682]
E2F4 (611243): transcription factor E2F4 [K04682]
LEFTY1 (611909): left-right determination factor 1 isoform X2 [K04668]

Compounds on the reference map, across all species:
Fe3+

Related pathways:
MAPK signaling pathway; Cell cycle; Ubiquitin mediated proteolysis; Apoptosis

References:
Shi Y and Massague J. Mechanisms of TGF-beta signaling from cell membrane to the nucleus. Cell 113:685-700 (2003) doi:10.1016/S0092-8674(03)00432-X
Derynck R and Zhang YE. Smad-dependent and Smad-independent pathways in TGF-beta family signalling. Nature 425:577-84 (2003) doi:10.1038/nature02006
Massague J. How cells read TGF-beta signals. Nat Rev Mol Cell Biol 1:169-78 (2000) doi:10.1038/35043051
Siegel PM and Massague J. Cytostatic and apoptotic actions of TGF-beta in homeostasis and cancer. Nat Rev Cancer 3:807-21 (2003) doi:10.1038/nrc1208
Shimasaki S et al. The bone morphogenetic protein system in mammalian reproduction. Endocr Rev 25:72-101 (2004) doi:10.1210/er.2003-0007
De Robertis EM et al. The establishment of Spemann's organizer and patterning of the vertebrate embryo. Nat Rev Genet 1:171-81 (2000) doi:10.1038/35042039
Gumienny TL and Padgett RW. The other side of TGF-beta superfamily signal regulation: thinking outside the cell. Trends Endocrinol Metab 13:295-9 (2002) doi:10.1016/S1043-2760(02)00615-X
Hamada H et al. Establishment of vertebrate left-right asymmetry. Nat Rev Genet 3:103-13 (2002) doi:10.1038/nrg732
Chang H et al. Genetic analysis of the mammalian transforming growth factor-beta superfamily. Endocr Rev 23:787-823 (2002) doi:10.1210/er.2002-0003
Morita K et al. Regulation of body length and male tail ray pattern formation of Caenorhabditis elegans by a member of TGF-beta family. Development 126:1337-47 (1999)
Krishna S et al. Specificity of TGFbeta signaling is conferred by distinct type I receptors and their associated SMAD proteins in Caenorhabditis elegans. Development 126:251-60 (1999) PMID:9847239
Chen Y et al. ALK4 functions as a receptor for multiple TGF beta-related ligands to regulate left-right axis determination and mesoderm induction in Xenopus. Dev Biol 268:280-94 (2004) doi:10.1016/j.ydbio.2003.12.035
Onichtchouk D et al. Silencing of TGF-beta signalling by the pseudoreceptor BAMBI. Nature 401:480-5 (1999) doi:10.1038/46794
Yan X et al. Human BAMBI cooperates with Smad7 to inhibit transforming growth factor-beta signaling. J Biol Chem 284:30097-104 (2009) doi:10.1074/jbc.M109.049304
Hildebrand A et al. Interaction of the small interstitial proteoglycans biglycan, decorin and fibromodulin with transforming growth factor beta. Biochem J 302 ( Pt 2):527-34 (1994) PMID:8093006
Soo C et al. Differential expression of fibromodulin, a transforming growth factor-beta modulator, in fetal skin development and scarless repair. Am J Pathol 157:423-33 (2000) doi:10.1016/s0002-9440(10)64555-5
Anderson GJ and Frazer DM. Iron metabolism meets signal transduction. Nat Genet 38:503-4 (2006) doi:10.1038/ng0506-503
Canali S et al. Activin B Induces Noncanonical SMAD1/5/8 Signaling via BMP Type I Receptors in Hepatocytes: Evidence for a Role in Hepcidin Induction by Inflammation in Male Mice. Endocrinology 157:1146-62 (2016) doi:10.1210/en.2015-1747
Ganz T and Nemeth E. Iron homeostasis in host defence and inflammation. Nat Rev Immunol 15:500-10 (2015) doi:10.1038/nri3863
Babitt JL et al. Repulsive guidance molecule (RGMa), a DRAGON homologue, is a bone morphogenetic protein co-receptor. J Biol Chem 280:29820-7 (2005) doi:10.1074/jbc.M503511200
Samad TA et al. DRAGON, a bone morphogenetic protein co-receptor. J Biol Chem 280:14122-9 (2005) doi:10.1074/jbc.M410034200
Vogt AS et al. On Iron Metabolism and Its Regulation. Int J Mol Sci 22:ijms22094591 (2021) doi:10.3390/ijms22094591
Ikushima H and Miyazono K. TGFbeta signalling: a complex web in cancer progression. Nat Rev Cancer 10:415-24 (2010) doi:10.1038/nrc2853
Wu M et al. The roles and regulatory mechanisms of TGF-beta and BMP signaling in bone and cartilage development, homeostasis and disease. Cell Res 34:101-123 (2024) doi:10.1038/s41422-023-00918-9
